One subsystem of EMBL GEMs Methylomonas koyamae R 45383, a genome-scale metabolic model of Methylomonas koyamae R 45383: 3 reactions and 3 genes.
The model file names no subsystems; reactions are grouped by the subsystem or pathway that their identifiers have in BiGG, VMH, KEGG or MetaCyc, so a group may be only a fragment of its pathway.

- ATP + CoA + Hexadecanoate (n-C16:0) → AMP + Palmitoyl-CoA (n-C16:0CoA) + Diphosphate in the cytosol. Fatty acid  CoA ligase  hexadecanoate (EC 6.2.1.3), encoded by WP_064024591.1 or WP_064027468.1 or WP_082885289.1.
- ATP + CoA + Hexadecenoate (n-C16:1) → AMP + Hexadecenoyl-CoA (n-C16:1CoA) + Diphosphate in the cytosol. Fatty acid  CoA ligase  hexadecenoate, encoded by WP_064024591.1 or WP_064027468.1.
- ATP + CoA + Octadecenoate (n-C18:1) → AMP + Octadecenoyl-CoA (n-C18:1CoA) + Diphosphate in the cytosol. Fatty acid  CoA ligase  octadecenoate, encoded by WP_064024591.1 or WP_064027468.1.

Genes: WP_064024591.1, WP_064027468.1, WP_082885289.1

Subsystem: Fatty acid activation